alpha-Linolenic acid metabolism - Brachybacterium sp. SGAir0954
KEGG pathway brr00592
Organism: Brachybacterium sp. SGAir0954 (Prokaryotes > Bacteria > Actinomycetota > Brachybacterium)
Derived from the reference map by orthology, which does not show that the pathway is active here.
Class: Metabolism > Lipid metabolism

Reactions:
* OPC8-CoA => trans-2-Enoyl-OPC8-CoA. OPC8-CoA + FAD <=> trans-2-Enoyl-OPC8-CoA + FADH2 (R07888, EC 1.3.3.6). Catalysed by acyl-CoA oxidase: C1N80_07240.
* OPC6-CoA => trans-2-Enoyl-OPC6-CoA. OPC6-CoA + FAD <=> trans-2-Enoyl-OPC6-CoA + FADH2 (R07892, EC 1.3.3.6). Catalysed by acyl-CoA oxidase: C1N80_07240.
* OPC4-CoA => trans-2-Enoyl-OPC4-CoA. OPC4-CoA + FAD <=> trans-2-Enoyl-OPC4-CoA + FADH2 (R07896, EC 1.3.3.6). Catalysed by acyl-CoA oxidase: C1N80_07240.
